# Various types of N-glycan biosynthesis - Chaetura pelagica (chimney swift)
KEGG pathway cpea00513
Organism: Chaetura pelagica (chimney swift) (Eukaryotes > Animals > Birds > other Neoaves)
Derived from the reference map by orthology, which does not show that the pathway is active here.
Class: Metabolism > Glycan biosynthesis and metabolism

Reactions:
(Glc)3 (GlcNAc)2 (Man)9 (PP-Dol)1 + Protein asparagine => Dolichyl diphosphate + (Glc)3 (GlcNAc)2 (Man)9 (Asn)1. Protein asparagine + G00008 <=> Dolichyl diphosphate + G00009 (R05976, EC 2.4.99.18). Catalysed by dolichyl-diphosphooligosaccharide---protein glycosyltransferase: STT3B (104397530), STT3A (104398045); dolichyl-diphosphooligosaccharide---protein glycosyltransferase subunit 1 (ribophorin I): RPN1 (104387873); dolichyl-diphosphooligosaccharide---protein glycosyltransferase subunit 2 (ribophorin II): RPN2 (104389756); dolichyl-diphosphooligosaccharide---protein glycosyltransferase subunit DAD1/OST2: DAD1 (104393574); dolichyl-diphosphooligosaccharide---protein glycosyltransferase subunit DDOST/WBP1: DDOST (104387079); dolichyl-diphosphooligosaccharide---protein glycosyltransferase subunit MAGT1/TUSC3: MAGT1 (104388300), TUSC3 (104393029); oligosaccharyltransferase complex subunit OSTC: OSTC (104394508).
(GlcNAc)2 (Man)9 (Asn)1 => (GlcNAc)2 (Man)8 (Asn)1. H2O + G00011 <=> D-Mannose + G10694 (R06722, EC 3.2.1.209). Catalysed by endoplasmic reticulum Man9GlcNAc2 1,2-alpha-mannosidase: MAN1B1 (104397862).
(GlcNAc)2 (Man)8 (Asn)1 => (GlcNAc)2 (Man)5 (Asn)1. G10694 + 3 H2O <=> G00012 + 3 D-Mannose (R12479, EC 3.2.1.113). Catalysed by mannosyl-oligosaccharide alpha-1,2-mannosidase: MAN1C1 (104394132), MAN1A2 (104385021), MAN1A1 (104390021).
(GlcNAc)2 (Man)5 (Asn)1 => (GlcNAc)3 (Man)5 (Asn)1. UDP-N-acetyl-D-glucosamine + G00012 <=> UDP + G00013 (R05983, EC 2.4.1.101). Catalysed by alpha-1,3-mannosyl-glycoprotein beta-1,2-N-acetylglucosaminyltransferase: MGAT1 (104393678).
(GlcNAc)3 (Man)5 (Asn)1 => (GlcNAc)3 (Man)3 (Asn)1. G00013 + 2 H2O <=> G00014 + 2 alpha-D-Mannose (R05984, EC 3.2.1.114). Catalysed by alpha-mannosidase II: MAN2A2 (104385796), MAN2A1 (104397284).
(GlcNAc)3 (Man)3 (Asn)1 => (GlcNAc)4 (Man)3 (Asn)1. UDP-N-acetyl-D-glucosamine + G00014 <=> UDP + G00015 (R05985, EC 2.4.1.143). Catalysed by alpha-1,6-mannosyl-glycoprotein beta-1,2-N-acetylglucosaminyltransferase: MGAT2 (104394759).
(GlcNAc)4 (Man)3 (Asn)1 => Core fucose. GDP-L-fucose + G00015 <=> GDP + Core fucose (R05988, EC 2.4.1.68). Catalysed by glycoprotein 6-alpha-L-fucosyltransferase: FUT8 (104390395).
Core fucose => (Gal)2 (GlcNAc)4 (LFuc)1 (Man)3 (Asn)1. 2 UDP-D-galactose + Core fucose <=> 2 UDP + G00017 (R05989, EC 2.4.1.38). Catalysed by beta-1,4-galactosyltransferase 1: B4GALT1 (104391690); beta-1,4-galactosyltransferase 2: B4GALT2 (104396703); beta-1,4-galactosyltransferase 3: 104389260.
(GlcNAc)3 (Man)3 (Asn)1 => (GlcNAc)3 (LFuc)1 (Man)3 (Asn)1. GDP-L-fucose + G00014 <=> GDP + G10770 (R09319, EC 2.4.1.68). Catalysed by glycoprotein 6-alpha-L-fucosyltransferase: FUT8.
(Gal)1 (GlcNAc)3 (LFuc)1 (Man)3 (Asn)1 => (Gal)1 (GlcNAc)2 (LFuc)1 (Man)3 (Asn)1. G13057 + H2O <=> N-Acetyl-D-glucosamine + G13058 (R09323, EC 3.2.1.52). Catalysed by hexosaminidase: HEXD (104397324), 104393141.
UDP-N-acetyl-D-glucosamine + N-Acetyl-D-glucosaminyldiphosphodolichol <=> UDP + N,N'-Chitobiosyldiphosphodolichol (R05970, EC 2.4.1.141). Catalysed by beta-1,4-N-acetylglucosaminyltransferase: ALG13 (104388378).
GDP-D-mannose + N,N'-Chitobiosyldiphosphodolichol <=> GDP + G00003 (R05972, EC 2.4.1.142). Catalysed by beta-1,4-mannosyltransferase: ALG1 (104386787).
GDP-D-mannose + G00003 <=> GDP + G00004 (R05973, EC 2.4.1.132). Catalysed by alpha-1,3/alpha-1,6-mannosyltransferase: ALG2 (104389318).
UDP-N-acetyl-D-glucosamine + G00015 <=> UDP + G00020 (R05987, EC 2.4.1.145). Catalysed by alpha-1,3-mannosylglycoprotein beta-1,4-N-acetylglucosaminyltransferase A/B: MGAT4A (104389644), MGAT4B (104386881), MGAT4D (104398777).
G00005 + GDP-D-mannose <=> G10526 + GDP (R06127, EC 2.4.1.131). Catalysed by alpha-1,2-mannosyltransferase: ALG11 (104389367).
G10526 + GDP-D-mannose <=> G00006 + GDP (R06128, EC 2.4.1.131). Catalysed by alpha-1,2-mannosyltransferase: ALG11.
GDP-D-mannose + G00004 <=> GDP + G00005 (R06238, EC 2.4.1.257). Catalysed by alpha-1,3/alpha-1,6-mannosyltransferase: ALG2.
Dolichyl phosphate D-mannose + G00006 <=> Dolichyl phosphate + G10595 (R06258, EC 2.4.1.258). Catalysed by alpha-1,3-mannosyltransferase: ALG3 (104390967).
Dolichyl phosphate D-mannose + G10596 <=> Dolichyl phosphate + G10597 (R06260, EC 2.4.1.260). Catalysed by alpha-1,6-mannosyltransferase: ALG12 (104390337).
Dolichyl phosphate D-mannose + G10597 <=> Dolichyl phosphate + G00007 (R06261, EC 2.4.1.261). Catalysed by alpha-1,2-mannosyltransferase: ALG9 (104388551).

Interactions and regulation (reference wiring, genes placed by orthology):
Key: -> activation, -| inhibition, => induced expression, =| repressed expression, --- binding, -+- dissociation, ..> indirect effect, -/- lost interaction, ... state change.
MAN1B1 is linked to MAN1C1/MAN1A2/MAN1A1 (relation type not given)
MAN1C1/MAN1A2/MAN1A1 is linked to MGAT1 (relation type not given)
MGAT1 is linked to MAN2A2/MAN2A1 (relation type not given)
MAN2A2/MAN2A1 is linked to MGAT2 (relation type not given)

Other genes on the map:
HEXA (104396129): beta-hexosaminidase subunit alpha [K12373; EC 3.2.1.52]
HEXB (104396534): beta-hexosaminidase subunit beta [K12373; EC 3.2.1.52]
104385799: alpha-1,3-mannosyl-glycoprotein 4-beta-N-acetylglucosaminyltransferase C-like [K13748; EC 2.4.1.201, 2.4.1.145]
MGAT4C (104397974): alpha-1,3-mannosyl-glycoprotein 4-beta-N-acetylglucosaminyltransferase C [K13748; EC 2.4.1.201, 2.4.1.145]
ST3GAL3 (104396707): CMP-N-acetylneuraminate-beta-1,4-galactoside alpha-2,3-sialyltransferase isoform X1 [K00781; EC 2.4.3.6]
B4GALNT3 (104386596): beta-1,4-N-acetylgalactosaminyltransferase 3 [K09656; EC 2.4.1.244]
B4GALNT4 (104392119): N-acetyl-beta-glucosaminyl-glycoprotein 4-beta-N-acetylgalactosaminyltransferase 1 [K09657; EC 2.4.1.244]
CHST8 (104396333): carbohydrate sulfotransferase 8 [K09672; EC 2.8.2.-]
CHST9 (104396922): carbohydrate sulfotransferase 9 [K09673; EC 2.8.2.-]

Modules complete in this genome:
N-glycosylation by oligosaccharyltransferase (M00072)
